Sulfur relay system - Candidatus Nitrosymbiomonas proteolyticus
KEGG pathway npy04122
Organism: Candidatus Nitrosymbiomonas proteolyticus (Prokaryotes > Bacteria > Armatimonadota > Nitrosymbiomonas)
The steps and any description are KEGG's general ones. This genome's genes are matched to them by orthology.
Class: Genetic Information Processing > Folding, sorting and degradation

Interactions and regulation (reference wiring, genes placed by orthology)
  NPRO_07110 [iscS]/NPRO_16680 [iscS] activates NPRO_04920 [TST].
  NPRO_13630 [moaD]/NPRO_14340 [moaD] binds NPRO_14280 [moeZR].
  NPRO_13630 [moaD]/NPRO_14340 [moaD] activates NPRO_13620 [MOCS2B].
  NPRO_07110 [iscS]/NPRO_16680 [iscS] activates NPRO_14280 [moeZR].

Genes
  NPRO_07110: cysteine desulfurase NifS [K04487; EC 2.8.1.7]
  NPRO_16680: cysteine sulfinate desulfinase/cysteine desulfurase [K04487; EC 2.8.1.7]
  NPRO_04920: sulfurtransferase [K01011; EC 2.8.1.1, 2.8.1.2]
  NPRO_00840: inositol 2-dehydrogenase [K00566; EC 2.8.1.13]
  NPRO_13620: molybdopterin synthase catalytic subunit [K03635; EC 2.8.1.12]
  NPRO_13660: GTP 3',8-cyclase MoaA [K03639; EC 4.1.99.22]
  NPRO_13630: molybdopterin converting factor subunit 1 [K03636]
  NPRO_14340: conserved hypothetical protein [K03636]
  NPRO_14280: molybdenum cofactor biosynthesis protein MoeB [K21147; EC 2.7.7.80, 2.7.7.-, 2.8.1.11, 2.8.1.-]
  NPRO_13650: cyclic pyranopterin monophosphate synthase accessory protein 2 [K03637; EC 4.6.1.17]
